Protoporphyrin-IX biosynthesis in Penicillium oxalicum 114-2

Class: Porphyrin-containing compound metabolism. Proteins placed by automatic annotation (unreviewed entries).

Sub-pathway: 5-aminolevulinate from glycine
Step 1 of 1: 5-aminolevulinate synthase (EC 2.3.1.37). Genes: PDE_09296 (S8BGU9)
  succinyl-CoA + glycine + H(+) = 5-aminolevulinate + CO2 + CoA [RHEA:12921]

Sub-pathway: coproporphyrinogen-III from 5-aminolevulinate
Step 1 of 4: porphobilinogen synthase (EC 4.2.1.24). Genes: PDE_06849 (S7ZT41)
  2 5-aminolevulinate = porphobilinogen + 2 H2O + H(+) [RHEA:24064]
Step 2 of 4: hydroxymethylbilane synthase (EC 2.5.1.61). Genes: PDE_04232 (S8AT58), PDE_07517 (S8BCA4)
  4 porphobilinogen + H2O = hydroxymethylbilane + 4 NH4(+) [RHEA:13185]
Step 4 of 4: uroporphyrinogen decarboxylase (EC 4.1.1.37). Genes: PDE_02973 (S8AQ08)
  uroporphyrinogen III + 4 H(+) = coproporphyrinogen III + 4 CO2 [RHEA:19865]
  uroporphyrinogen I + 4 H(+) = coproporphyrinogen I + 4 CO2 [RHEA:31239]

Sub-pathway: protoporphyrin-IX from protoporphyrinogen-IX
Step 1 of 1: protoporphyrinogen oxidase (EC 1.3.3.4). Genes: PDE_03872 (S7ZJT1)
  protoporphyrinogen IX + 3 O2 = protoporphyrin IX + 3 H2O2 [RHEA:25576]

Not placed at a step:
Other members. Genes: PDE_02372 (S7ZB15), PDE_08197 (S7ZR84)
